beta-Alanine metabolism - Pusillimonas sp. T7-7
KEGG pathway put00410
Organism: Pusillimonas sp. T7-7 (Prokaryotes > Bacteria > Betaproteobacteria > Pusillimonas)
Projected from a reference pathway through KEGG orthologs, so not all of it need apply to this organism.
Class: Metabolism > Metabolism of other amino acids

[Reactions]
* Propenoyl-CoA <=> 3-Hydroxypropionyl-CoA. 3-Hydroxypropionyl-CoA <=> Propenoyl-CoA + H2O (R03045, EC 4.2.1.17). Catalysed by enoyl-CoA hydratase: PT7_2442; 3-hydroxyacyl-CoA dehydrogenase / enoyl-CoA hydratase / 3-hydroxybutyryl-CoA epimerase: PT7_2884.
* 3-Oxopropanoate => Acetyl-CoA. 3-Oxopropanoate + CoA + NAD+ <=> Acetyl-CoA + CO2 + NADH + H+ (R00705, EC 1.2.1.18, 1.2.1.27). Catalysed by malonate-semialdehyde dehydrogenase (acetylating) / methylmalonate-semialdehyde dehydrogenase: PT7_1167, PT7_1671.
* 3-Oxopropanoate => Acetyl-CoA. 3-Oxopropanoate + CoA + NADP+ <=> Acetyl-CoA + CO2 + NADPH + H+ (R00706, EC 1.2.1.18). Catalysed by malonate-semialdehyde dehydrogenase (acetylating) / methylmalonate-semialdehyde dehydrogenase: PT7_1167, PT7_1671.
* 3-Oxopropanoate <=> beta-Alanine. L-Alanine + 3-Oxopropanoate <=> Pyruvate + beta-Alanine (R00907, EC 2.6.1.18). Catalysed by beta-alanine--pyruvate transaminase: PT7_2152.
* beta-Alanine => Pantothenate. ATP + (R)-Pantoate + beta-Alanine <=> AMP + Diphosphate + Pantothenate (R02473, EC 6.3.2.1). Catalysed by pantoate--beta-alanine ligase: PT7_3402.
* Malonyl-CoA => Acetyl-CoA. Malonyl-CoA <=> Acetyl-CoA + CO2 (R00233, EC 4.1.1.9). Catalysed by malonyl-CoA decarboxylase: PT7_0158.
* 5,6-Dihydrouracil <=> 3-Ureidopropionate. 5,6-Dihydrouracil + H2O <=> 3-Ureidopropionate (R02269, EC 3.5.2.2). Catalysed by dihydropyrimidinase: PT7_2995.
* 3-Ureidopropionate <=> beta-Alanine. 3-Ureidopropionate + H2O <=> beta-Alanine + CO2 + Ammonia (R00905, EC 3.5.1.6). Catalysed by beta-ureidopropionase / N-carbamoyl-L-amino-acid hydrolase: PT7_3197.
* 3-Aminopropanal => beta-Alanine. 3-Aminopropanal + NAD+ + H2O <=> beta-Alanine + NADH + H+ (R00904, EC 1.2.1.3). Catalysed by aldehyde dehydrogenase (NAD+): PT7_1592, PT7_3042.
* 4-Aminobutyraldehyde => 4-Aminobutanoate. 4-Aminobutyraldehyde + NAD+ + H2O <=> 4-Aminobutanoate + NADH + H+ (R02549, EC 1.2.1.3). Catalysed by aldehyde dehydrogenase (NAD+): PT7_1592, PT7_3042.

[Compounds on the reference map, across all species]
Acetyl-CoA; L-Aspartate; Malonyl-CoA; beta-Alanine; Propanoyl-CoA; Uracil; L-Histidine; 3-Oxopropanoate; Spermidine; 4-Aminobutanoate; Malonate; Carnosine; 5,6-Dihydrouracil; 4-Aminobutyraldehyde; Spermine; Propynoate; Pantothenate; Propenoyl-CoA; 1,3-Diaminopropane; 3-Hydroxypropanoate; N-Acetyl-beta-alanine; beta-Alanyl-N(pi)-methyl-L-histidine; beta-Alanyl-CoA; 3-Ureidopropionate; D-4'-Phosphopantothenate; Quinolinate; beta-Alanyl-L-arginine; beta-Alanyl-L-lysine; 3-Aminopropanal; 3-Hydroxypropionyl-CoA; beta-Nitropropanoate; 3-Aminopropiononitrile

[Related pathways]
* Fatty acid biosynthesis; Pyrimidine metabolism; Alanine, aspartate and glutamate metabolism; Arginine and proline metabolism; Cyanoamino acid metabolism; Propanoate metabolism; Pantothenate and CoA biosynthesis
